Streptomycin biosynthesis in unclassified Succinivibrionaceae (metagenomic species pangenome msp_1151)
Subsystem of Gut microbiome atlas model msp_1151, a genome-scale metabolic model of unclassified Succinivibrionaceae (metagenomic species pangenome msp_1151). It holds 5 reactions.
The model file names no subsystems; reactions are grouped by the subsystem or pathway that their identifiers have in BiGG, VMH, KEGG or MetaCyc, so a group may be only a fragment of its pathway.

1. ATP:D-glucose 6-phosphotransferase (rxn00216), EC 2.7.1.1, 2.7.1.2
   ATP + D-Glucose => ADP + D-glucose-6-phosphate  (cytosol)

2. myo-Inositol:NAD+ 2-oxidoreductase (rxn00879), EC 1.1.1.18
   NADH + H+ + 2-Inosose => NAD + L-Inositol  (cytosol)

3. 1D-myo-Inositol 3-phosphate phosphahydrolase (rxn00883), EC 3.1.3.25
   H2O + Inositol 3-phosphate => Phosphate + H+ + L-Inositol  (cytosol)

4. dTDP-4-dehydro-6-deoxy-D-glucose 3,5-epimerase (rxn02000), EC 5.1.3.13
   dTDP-4-oxo-6-deoxy-D-glucose <=> dTDP-4-oxo-L-rhamnose  (cytosol)

5. dTDP-6-deoxy-L-mannose:NADP+ 4-oxidoreductase (rxn02003), EC 1.1.1.133
   NADPH + H+ + dTDP-4-oxo-L-rhamnose => NADP + dTDP-rhamnose  (cytosol)